Organism: Enterococcus aquimarinus. Proteins placed by automatic annotation (unreviewed entries).

Sub-pathway: L-seryl-tRNA(Sec) from L-serine and tRNA(Sec)
Step 1 of 1: serine--tRNA ligase (EC 6.1.1.11). Genes: serS (RU93_GL001788, A0A1L8QTT7)
  tRNA(Sec) + L-serine + ATP = L-seryl-tRNA(Sec) + AMP + diphosphate + H(+) [RHEA:42580]
  tRNA(Ser) + L-serine + ATP = L-seryl-tRNA(Ser) + AMP + diphosphate + H(+) [RHEA:12292]

Pathway: selenocysteinyl-tRNA(Sec) biosynthesis (aminoacyl-trna biosynthesis) in Enterococcus aquimarinus.
